Organism: Mus musculus (translated from human by orthology)
Evidence: text mining, prediction, high-throughput screens or automatic expansion of pathway diagrams; not curated as such by hand

Text-mined or predicted regulation:
1. Nfat5 (Nuclear factor of activated T-cells 5) induces transcription of [this gene product] [GEREDB; PMID 12138186]
2. Transcription factors without a cited paper, each regulates transcription of [this gene product]: Cebpa, Ctcf, E2f4, Esr1, Foxa1, Hnf4a, Stat1 [PAZAR, DoRothEA confidence D]

Target: Hspa2
Identifier: P17156
Protein name: Heat shock-related 70 kDa protein 2